A KEGG organism pathway
Organism: Pongo abelii (Sumatran orangutan) (Eukaryotes > Animals > Mammals > Primates)
The steps and any description are KEGG's general ones. This genome's genes are matched to them by orthology.

[Interactions and regulation (reference wiring, genes placed by orthology)]
  CRB1/CRB2 binds CRB1/CRB2.
  CDH1 binds CDH1.
  PARD3 binds PARD6A/PARD6B/PARD6G.
  PARD6A/PARD6B/PARD6G binds PRKCZ/PRKCI.
  PATJ binds PALS1.
  PALS1 binds AMOT.
  AMOT binds YAP1/WWTR1.
  AJUBA/WTIP/LIMD1 inhibits SAV1 and LATS2/LATS1.
  LATS2/LATS1 inhibits YAP1/WWTR1 by phosphorylation.
  The complex of LLGL1/LLGL2 + SCRIB + DLG1 group (DLG1, DLG2, DLG3, DLG4, DLG5) indirectly inhibits YAP1/WWTR1.
  The complex of WWC1 + NF2 + FRMD1/FRMD6 indirectly activates STK3.
  STK3 activates LATS2/LATS1 and MOB1A/MOB1B by phosphorylation.
  BTRC/FBXW11 inhibits YAP1/WWTR1.
  CSNK1D/CSNK1E inhibits YAP1/WWTR1.
  The complex of YAP1/WWTR1 + TP73 induces expression of BBC3.
  The complex of YAP1/WWTR1 + TEAD3 group (TEAD3, TEAD4, TEAD1, TEAD2) induces expression of CCN2 and GLI2.
  TGFB1/TGFB2/TGFB3 activates TGFBR1/TGFBR2.
  TGFBR1/TGFBR2 activates SMAD2/SMAD3 by phosphorylation.
  SMAD2/SMAD3 activates BMPR1A/BMPR1B/BMPR2 and SMAD1 by phosphorylation.
  SMAD2/SMAD3 binds SMAD4.
  BMPR1A/BMPR1B/BMPR2 activates SMAD1 by phosphorylation.
  SMAD1 binds SMAD4.
  The complex of SMAD7 + YAP1 inhibits TGFBR1/TGFBR2 and SMAD2/SMAD3.
  RASSF6 inhibits STK3.
  RASSF1 activates STK3.
  PPP2CB group (PPP2CB, PPP2CA, PPP2R1A, PPP2R1B, PPP2R2D, PPP2R2A, PPP2R2B, PPP2R2C) inhibits STK3 by dephosphorylation.
  PPP2CB group activates YAP1/WWTR1 by dephosphorylation.
  The complex of PPP1CB/PPP1CA/PPP1CC + TP53BP2 activates YAP1/WWTR1 by dephosphorylation.
  YAP1/WWTR1 induces expression of AREG, BIRC5, AFP, ITGB2 and FGF1.
  The complex of SMAD4 + YAP1/WWTR1 + SMAD2/SMAD3 induces expression of SMAD7, SERPINE1 and CCN2.
  BMP2 group (BMP2, BMP4, BMP5, BMP6, BMP7, BMP8B, BMP8A, GDF5, GDF6, GDF7, AMH) activates BMPR1A/BMPR1B/BMPR2.
  WNT1 group (WNT1, WNT2, WNT2B, WNT3, WNT3A, WNT4, WNT5B, WNT5A, WNT6, WNT7B, WNT7A, WNT8B, WNT8A, WNT9B, WNT9A, WNT10B, WNT10A, WNT11, WNT16) activates FZD7 group (FZD7, FZD1, FZD2, FZD3, FZD4, FZD5, FZD8, FZD6, FZD10, FZD9).
  FZD7 group activates DVL3/DVL1/DVL2.
  The complex of CSNK1D/CSNK1E + DVL3/DVL1/DVL2 inhibits GSK3B.
  GSK3B inhibits the complex of CTNNB1 + APC/APC2 + AXIN1/AXIN2 by phosphorylation.
  The complex of WWTR1 + YWHAZ group (YWHAZ, YWHAB, YWHAQ, YWHAE, YWHAH, YWHAG, 112131710 [YWHAE]) inhibits CSNK1D/CSNK1E.
  CTNNB1 activates TCF7 group (TCF7, TCF7L1, TCF7L2, LEF1).
  The complex of SMAD1 + SMAD4 + YAP1 induces expression of ID1/ID2 and ID2.
  The complex of TCF7 group + TEAD3 group + YAP1 induces expression of AXIN1/AXIN2, NKD2/NKD1, MYC, CCND1/CCND2/CCND3, SOX2, SNAI2 and BIRC2/BIRC3/BIRC5.
  ACTG1/ACTB indirectly activates STK3.
  CTNNA2/CTNNA1 activates YWHAZ group.
  YWHAZ group binds YAP1/WWTR1.

[Genes]
  CRB1 (100448356): protein crumbs homolog 1 isoform X1 [K16681]
  CRB2 (100459778): protein crumbs homolog 2 [K16681]
  PARD3 (100431669): partitioning defective 3 homolog isoform X3 [K04237]
  PARD6A (100446406): partitioning defective 6 homolog alpha isoform X3 [K06093]
  PARD6B (100446683): partitioning defective 6 homolog beta [K06093]
  PARD6G (112129943): partitioning defective 6 homolog gamma [K06093]
  PRKCZ (100174126): protein kinase C zeta type [K18952; EC 2.7.11.13]
  PRKCI (100173964): protein kinase C iota type [K06069; EC 2.7.11.13]
  PATJ (100446155): inaD-like protein [K06092]
  PALS1 (100171889): MAGUK p55 subfamily member 5 [K06091]
  AMOT (100439462): angiomotin isoform X1 [K16819]
  YAP1 (100456879): transcriptional coactivator YAP1 isoform X1 [K16687]
  WWTR1 (100437619): WW domain-containing transcription regulator protein 1 [K16820]
  CDH1 (100174439): cadherin-1 precursor [K05689]
  AJUBA (100438677): LIM domain-containing protein ajuba isoform X1 [K16682]
  WTIP (100449006): Wilms tumor protein 1-interacting protein [K16682]
  LIMD1 (100449715): LIM domain-containing protein 1 [K16682]
  NF2 (100442887): merlin isoform X1 [K16684]
  WWC1 (100171868): protein KIBRA isoform X1 [K16685]
  FRMD1 (100461119): FERM domain-containing protein 1 [K16821]
  FRMD6 (100438906): FERM domain-containing protein 6 isoform X1 [K16822]
  SAV1 (100435936): protein salvador homolog 1 [K16686]
  STK3 (100172589): serine/threonine-protein kinase 3 [K04412]
  RASSF6 (100436744): ras association domain-containing protein 6 isoform X1 [K09854]
  RASSF1 (103888520): ras association domain-containing protein 1 isoform X3 [K09850]
  PPP2CB (100437405): serine/threonine-protein phosphatase 2A catalytic subunit beta isoform isoform X1 [K04382; EC 3.1.3.16]
  PPP2CA (100461606): serine/threonine-protein phosphatase 2A catalytic subunit alpha isoform [K04382; EC 3.1.3.16]
  PPP2R1A (100173260): serine/threonine-protein phosphatase 2A 65 kDa regulatory subunit A alpha isoform [K03456]
  PPP2R1B (100437928): serine/threonine-protein phosphatase 2A 65 kDa regulatory subunit A beta isoform isoform X2 [K03456]
  PPP2R2D (100436819): serine/threonine-protein phosphatase 2A 55 kDa regulatory subunit B delta isoform isoform X1 [K04354]
  PPP2R2A (100443527): serine/threonine-protein phosphatase 2A 55 kDa regulatory subunit B alpha isoform isoform X1 [K04354]
  PPP2R2B (100174027): serine/threonine-protein phosphatase 2A 55 kDa regulatory subunit B beta isoform [K04354]
  PPP2R2C (100462193): protein phosphatase 2, regulatory subunit B, gamma isoform X1 [K04354]
  LATS2 (100445882): serine/threonine-protein kinase LATS2 isoform X1 [K08791; EC 2.7.11.1]
  LATS1 (100455398): serine/threonine-protein kinase LATS1 isoform X1 [K08791; EC 2.7.11.1]
  MOB1A (100172677): MOB kinase activator 1A [K06685]
  MOB1B (103890436): MOB kinase activator 1B isoform X3 [K06685]
  PPP1CB (100173410): serine/threonine-protein phosphatase PP1-beta catalytic subunit [K06269; EC 3.1.3.16]
  PPP1CA (100459799): serine/threonine-protein phosphatase PP1-alpha catalytic subunit [K06269; EC 3.1.3.16]
  PPP1CC (100458223): serine/threonine-protein phosphatase PP1-gamma catalytic subunit [K06269; EC 3.1.3.16]
  TP53BP2 (100445132): apoptosis-stimulating of p53 protein 2 [K16823]
  LLGL1 (100442613): lethal(2) giant larvae protein homolog 1 isoform X1 [K06094]
  LLGL2 (100174337): lethal(2) giant larvae protein homolog 2 [K06094]
  SCRIB (100441933): protein scribble homolog isoform X1 [K16175]
  DLG1 (100444925): disks large homolog 1 isoform X1 [K12076]
  DLG2 (100440838): disks large homolog 2 isoform X1 [K12075]
  DLG3 (100447431): disks large homolog 3 isoform X1 [K21098]
  DLG4 (100453630): disks large homolog 4 isoform X1 [K11828]
  DLG5 (100449311): disks large homolog 5 isoform X1 [K24050]
  CSNK1D (100172245): casein kinase I isoform delta [K08959; EC 2.7.11.1]
  CSNK1E (100447547): casein kinase I isoform X2 [K08960; EC 2.7.11.1]
  BTRC (100171847): F-box/WD repeat-containing protein 1A [K03362]
  FBXW11 (100432610): F-box/WD repeat-containing protein 11 isoform X1 [K03362]
  TP73 (100433100): tumor protein p73 isoform X1 [K10148]
  BBC3 (100452429): bcl-2-binding component 3 isoform X1 [K10132]
  TEAD3 (100456357): transcriptional enhancer factor TEF-5 isoform X1 [K09448]
  TEAD4 (100453732): transcriptional enhancer factor TEF-3 isoform X1 [K09448]
  TEAD1 (100432550): transcriptional enhancer factor TEF-1 isoform X1 [K09448]
  TEAD2 (100461589): transcriptional enhancer factor TEF-4 isoform X10 [K09448]
  CCN2 (100437145): connective tissue growth factor [K06827]
  GLI2 (100461064): zinc finger protein GLI2 isoform X1 [K16798]
  AREG (100443606): amphiregulin [K09782]
  BIRC5 (100172652): baculoviral IAP repeat-containing protein 5 [K08731]
  AFP (100435621): alpha-fetoprotein [K16144]
  ITGB2 (100451938): integrin beta-2 isoform X1 [K06464]
  FGF1 (100174103): fibroblast growth factor 1 [K18496]
  TGFB1 (100459982): transforming growth factor beta-1 proprotein isoform X2 [K13375]
  TGFB2 (100461291): transforming growth factor beta-2 proprotein isoform X1 [K13376]
  TGFB3 (100433208): transforming growth factor beta-3 proprotein [K13377]
  TGFBR1 (100450864): TGF-beta receptor type-1 isoform X2 [K04674; EC 2.7.11.30]
  TGFBR2 (100459236): TGF-beta receptor type-2 isoform X1 [K04388; EC 2.7.11.30]
  SMAD7 (100460706): mothers against decapentaplegic homolog 7 [K19631]
  SMAD2 (100173357): mothers against decapentaplegic homolog 2 [K04500]
  SMAD3 (100448249): mothers against decapentaplegic homolog 3 isoform X1 [K04500, K23605]
  SMAD4 (100439171): mothers against decapentaplegic homolog 4 isoform X1 [K04501]
  SERPINE1 (100435876): plasminogen activator inhibitor 1 [K03982]
  BMP2 (100460853): bone morphogenetic protein 2 [K04662, K21283]
  BMP4 (100449444): bone morphogenetic protein 4 isoform X1 [K04662]
  BMP5 (100458055): bone morphogenetic protein 5 isoform X1 [K04663]
  BMP6 (100445825): bone morphogenetic protein 6 [K16620]
  BMP7 (100434378): bone morphogenetic protein 7 [K16621]
  BMP8B (100445772): bone morphogenetic protein 8B [K16622]
  BMP8A (103892933): bone morphogenetic protein 8B-like [K16622]
  GDF5 (100452554): growth/differentiation factor 5 [K04664]
  GDF6 (100440841): growth/differentiation factor 6 [K04664, K20012]
  GDF7 (100443944): growth/differentiation factor 7 [K04664, K20013]
  AMH (100448030): muellerian-inhibiting factor [K04665]
  BMPR1A (100450136): bone morphogenetic protein receptor type-1A [K04673; EC 2.7.11.30]
  BMPR1B (100444576): bone morphogenetic protein receptor type-1B isoform X1 [K13578; EC 2.7.11.30]
  BMPR2 (100441517): bone morphogenetic protein receptor type-2 [K04671; EC 2.7.11.30]
  SMAD1 (100432108): mothers against decapentaplegic homolog 1 [K04676]
  ID1 (100445861): DNA-binding protein inhibitor ID-1 [K04680]
  ID2 (100172180): DNA-binding protein inhibitor ID-2 [K04680, K17693]
  WNT1 (100441356): proto-oncogene Wnt-1 [K03209]
  WNT2 (100137034): protein Wnt-2 precursor [K00182]
  WNT2B (100460815): protein Wnt-2b isoform X1 [K00182]
  WNT3 (100431449): proto-oncogene Wnt-3 [K00312]
  WNT3A (100448240): protein Wnt-3a isoform X1 [K00312]
  WNT4 (100436330): protein Wnt-4 [K00408]
  WNT5B (100174132): protein Wnt-5b precursor [K00444]
  WNT5A (100447525): protein Wnt-5a isoform X1 [K00444]
  WNT6 (100440643): protein Wnt-6 [K00445]
  WNT7B (100451196): protein Wnt-7b isoform X1 [K00572]
  WNT7A (100441147): protein Wnt-7a [K00572]
  WNT8B (100450268): protein Wnt-8b [K00714]
  WNT8A (100448766): protein Wnt-8a isoform X1 [K00714]
  WNT9B (100462535): protein Wnt-9b isoform X1 [K01064]
  WNT9A (100452135): protein Wnt-9a [K01064]
  WNT10B (100440744): protein Wnt-10b [K01357]
  WNT10A (100441013): protein Wnt-10a [K01357]
  WNT11 (100443554): protein Wnt-11 [K01384]
  WNT16 (100452466): protein Wnt-16 [K01558]
  FZD7 (100437467): frizzled-7 [K02432]
  FZD1 (100444369): frizzled-1 [K02432]
  FZD2 (100452043): frizzled-2 [K02235]
  FZD3 (100457942): frizzled-3 [K02329]
  FZD4 (100447615): frizzled-4 [K02354]
  FZD5 (100458618): frizzled-5 [K02375]
  FZD8 (112135184): frizzled-8 [K02375]
  FZD6 (100172142): frizzled-6 precursor [K02376]
  FZD10 (100442825): frizzled-10 [K02842]
  FZD9 (100438736): frizzled-9 [K02842]
  DVL3 (100448038): segment polarity protein dishevelled homolog DVL-3 isoform X1 [K02353]
  DVL1 (100454488): segment polarity protein dishevelled homolog DVL-1 isoform X1 [K02353]
  DVL2 (100454011): segment polarity protein dishevelled homolog DVL-2 isoform X2 [K02353]
  YWHAZ (100173609): 14-3-3 protein zeta/delta [K16197]
  YWHAB (100137177): 14-3-3 protein beta/alpha [K16197]
  YWHAQ (100171925): 14-3-3 protein theta [K16197]
  YWHAE (100455220): 14-3-3 protein epsilon isoform X1 [K06630]
  112131710: 14-3-3 protein epsilon-like isoform X1 [K06630]
  YWHAH (100434385): 14-3-3 protein eta [K16198]
  YWHAG (100174383): 14-3-3 protein gamma [K16198]
  GSK3B (100447772): glycogen synthase kinase-3 beta isoform X1 [K03083; EC 2.7.11.26]
  CTNNB1 (100173739): catenin beta-1 [K02105]
  APC (100431482): adenomatous polyposis coli protein isoform X2 [K02085]
  APC2 (100435472): adenomatous polyposis coli protein 2 isoform X1 [K02085]
  AXIN1 (100434225): axin-1 isoform X1 [K02157]
  AXIN2 (100431721): axin-2 isoform X1 [K04385]
  NKD2 (100461343): protein naked cuticle homolog 2 isoform X1 [K03213]
  NKD1 (100437598): protein naked cuticle homolog 1 [K03213]
  TCF7 (100461234): transcription factor 7 isoform X1 [K02620]
  TCF7L1 (100436197): transcription factor 7-like 1 [K04490]
  TCF7L2 (100434811): transcription factor 7-like 2 isoform X1 [K04491]
  LEF1 (100447785): lymphoid enhancer-binding factor 1 isoform X2 [K04492]
  MYC (100456735): myc proto-oncogene protein [K04377]
  CCND1 (100171625): G1/S-specific cyclin-D1 [K04503]
  CCND2 (100457978): G1/S-specific cyclin-D2 [K10151]
  CCND3 (100452570): G1/S-specific cyclin-D3 isoform X1 [K10152]
  SOX2 (100460719): transcription factor SOX-2 [K16796]
  SNAI2 (100432144): zinc finger protein SNAI2 [K05706]
  BIRC2 (100457858): baculoviral IAP repeat-containing protein 2 isoform X2 [K16060]
  BIRC3 (100457249): baculoviral IAP repeat-containing protein 3 [K16060]
  ACTG1 (100441387): actin, cytoplasmic 2 isoform X2 [K05692]
  ACTB (100173832): actin, cytoplasmic 1 [K05692]
  CTNNA2 (100174076): catenin alpha-2 [K05691]
  CTNNA1 (100453792): catenin alpha-1 isoform X1 [K05691]

This pathway is Hippo signaling pathway - Pongo abelii (Sumatran orangutan).
KEGG pathway pon04390
Class: Environmental Information Processing > Signal transduction

Hippo signaling is an evolutionarily conserved signaling pathway that controls organ size from flies to humans. In humans and mice, the pathway consists of the MST1 and MST2 kinases, their cofactor Salvador and LATS1 and LATS2. In response to high cell densities, activated LATS1/2 phosphorylates the transcriptional coactivators YAP and TAZ, promoting its cytoplasmic localization, leading to cell apoptosis and restricting organ size overgrowth. When the Hippo pathway is inactivated at low cell density, YAP/TAZ translocates into the nucleus to bind to the transcription enhancer factor (TEAD/TEF) family of transcriptional factors to promote cell growth and proliferation. YAP/TAZ also interacts with other transcriptional factors or signaling molecules, by which Hippo pathway-mediated processes are interconnected with those of other key signaling cascades, such as those mediated by TGF-beta and Wnt growth factors.

[Related pathways]
  Ubiquitin mediated proteolysis; Wnt signaling pathway; TGF-beta signaling pathway; Adherens junction; Tight junction
